Heme O biosynthesis in Aquibium carbonis

Class: Porphyrin-containing compound metabolism. Proteins placed by automatic annotation (unreviewed entries).

Sub-pathway: heme O from protoheme
Step 1 of 1: heme o synthase (EC 2.5.1.141). Genes: ctaB (EJC49_03125, A0A429Z2F3)
  heme b + (2E,6E)-farnesyl diphosphate + H2O = Fe(II)-heme o + diphosphate [RHEA:28070]
